PHF7
Organism: Homo sapiens
Evidence: text mining, prediction, high-throughput screens or automatic expansion of pathway diagrams; not curated as such by hand
Identifier: Q9BWX1
Protein name: E3 ubiquitin-protein ligase PHF7

Text-mined or predicted regulation:
Transcription factors without a cited paper, each regulates transcription of PHF7: CTCF, E2F4, EGR1, ETS1, HNF4A [PAZAR, DoRothEA confidence D]